# Solute transport > carrier-mediated transport > DMT superfamily > NST-TPT group > nucleotide sugar transporter (ROCK)

Organism: Brassica napus
Source: MapMan bin assignment (PLAZA 5.0)

Genes assigned to this bin (4):
A06p31820, A09p08910, C03p61190, C09p10350

Identifier: 24.2.1.1.9
Parent bin: Solute transport > carrier-mediated transport > DMT superfamily > NST-TPT group
